Organism: Mycolicibacterium alvei. Proteins placed by automatic annotation (unreviewed entries).

Member: 3-(3-hydroxy-phenyl)propanoic acid hydroxylase (EC 1.14.13.127). Genes: mhpA_2 (MALV_51950, A0A6N4UYQ4)
  3-(3-hydroxyphenyl)propanoate + NADH + O2 + H(+) = 3-(2,3-dihydroxyphenyl)propanoate + NAD(+) + H2O [RHEA:24785]
  (2E)-3-(3-hydroxyphenyl)prop-2-enoate + NADH + O2 + H(+) = (2E)-3-(2,3-dihydroxyphenyl)prop-2-enoate + NAD(+) + H2O [RHEA:27846]
Member: 3-carboxyethylcatechol 2,3-dioxygenase (EC 1.13.11.16). Genes: mhpB_2 (MALV_51960, A0A6N4V334)
  (2E)-3-(2,3-dihydroxyphenyl)prop-2-enoate + O2 = (2Z,4E,7E)-2-hydroxy-6-oxonona-2,4,7-trienedioate + H(+) [RHEA:25054]
  3-(2,3-dihydroxyphenyl)propanoate + O2 = (2Z,4E)-2-hydroxy-6-oxonona-2,4-dienedioate + H(+) [RHEA:23840]

Pathway: 3-phenylpropanoate degradation (aromatic compound metabolism) in Mycolicibacterium alvei.
